# Chromatin organisation > chromatin structure > DNA bending > architectural protein (HMG-B)

Organism: Panicum hallii
Source: MapMan bin assignment (PLAZA 5.0)

Genes assigned to this bin (7):
- Pahal.1G342900
- Pahal.1G118700
- Pahal.4G005800
- Pahal.1G176200
- Pahal.5G215400
- Pahal.6G000800
- Pahal.2G358600

Identifier: 12.1.3.1
Parent bin: Chromatin organisation > chromatin structure > DNA bending
